Glycolysis / Gluconeogenesis in Smaragdicoccus niigatensis DSM 44881 NBRC 103563
Subsystem of EMBL GEMs Smaragdicoccus niigatensis DSM 44881 NBRC 103563, a genome-scale metabolic model of Smaragdicoccus niigatensis DSM 44881 NBRC 103563. It holds 22 reactions and 31 genes.
The model file names no subsystems; reactions are grouped by the subsystem or pathway that their identifiers have in BiGG, VMH, KEGG or MetaCyc, so a group may be only a fragment of its pathway.

1. Alcohol dehydrogenase (ethanol, NADP) (ALCD2y), EC 1.1.1.1, 1.1.1.184, 1.1.1.2
   Ethanol + NADP+ <-> Acetaldehyde + H+ + NADPH  (cytosol)
   Genes: WP_018160768.1 or WP_040629975.1

2. Enolase (ENO), EC 4.2.1.11
   D-Glycerate 2-phosphate <-> H2O + Phosphoenolpyruvate  (cytosol)
   Genes: WP_018159013.1

3. Pyruvate kinase (PYK), EC 2.7.1.40
   ADP + H+ + Phosphoenolpyruvate -> ATP + Pyruvate  (cytosol)
   Genes: WP_018160633.1

4. Pyruvate dehydrogenase (PDH), EC 2.3.1.12
   CoA + NAD+ + Pyruvate -> Acetyl-CoA + CO2 + NADH  (cytosol)
   Genes: WP_018160956.1 and WP_018161481.1 and WP_026306011.1

5. Phosphoenolpyruvate synthase (PPS), EC 2.7.9.2
   ATP + H2O + Pyruvate -> AMP + 2 H+ + Phosphoenolpyruvate + Phosphate  (cytosol)
   Genes: WP_018162109.1 or WP_018162397.1 or WP_026306447.1

6. Fructose-bisphosphate aldolase (FBA), EC 4.1.2.13
   D-Fructose 1,6-bisphosphate <-> Dihydroxyacetone phosphate + Glyceraldehyde 3-phosphate  (cytosol)
   Genes: WP_018159157.1

7. Triose-phosphate isomerase (TPI), EC 5.3.1.1
   Dihydroxyacetone phosphate <-> Glyceraldehyde 3-phosphate  (cytosol)
   Genes: WP_018162617.1

8. Glyceraldehyde-3-phosphate dehydrogenase (GAPD), EC 1.2.1.59
   Glyceraldehyde 3-phosphate + NAD+ + Phosphate <-> 3-Phospho-D-glyceroyl phosphate + H+ + NADH  (cytosol)
   Genes: WP_018162619.1 or WP_026306752.1

9. Phosphoglycerate kinase (PGK), EC 2.7.2.3
   3-Phospho-D-glycerate + ATP <-> 3-Phospho-D-glyceroyl phosphate + ADP  (cytosol)
   Genes: WP_018162618.1

10. Fructose-bisphosphatase (FBP), EC 3.1.3.11
   D-Fructose 1,6-bisphosphate + H2O -> D-Fructose 6-phosphate + Phosphate  (cytosol)
   Genes: WP_018158887.1 or WP_018162312.1 or WP_040632539.1

11. Glucose 6 phosphate isomerase (G6PI3), EC 5.3.1.9
   Beta D glucose 6 phosphate <-> D-Fructose 6-phosphate  (cytosol)

12. Glucose-6-phosphate isomerase (PGI), EC 5.3.1.9
   D-Glucose 6-phosphate <-> D-Fructose 6-phosphate  (cytosol)
   Genes: WP_040629848.1

13. Glycine-cleavage complex (GCCc), EC 1.8.1.4
   NAD+ + Dihydrolipolprotein -> H+ + NADH + Lipoylprotein  (cytosol)
   Genes: WP_018163379.1 and WP_040629851.1

14. PEPCK re (PEPCK_re), EC 4.1.1.32
   GTP + Oxaloacetate -> CO2 + GDP + Phosphoenolpyruvate  (cytosol)
   Genes: WP_018159068.1

15. Phosphoglycerate mutase (PGM), EC 5.4.2.12
   D-Glycerate 2-phosphate <-> 3-Phospho-D-glycerate  (cytosol)
   Genes: WP_018161541.1 or WP_026306035.1

16. Glucose-6-phosphate phosphatase (G6PP), EC 3.1.3.9
   D-Glucose 6-phosphate + H2O -> D-Glucose + Phosphate  (cytosol)
   Genes: WP_018160265.1

17. Hexokinase (D-glucose:ATP) (HEX1), EC 2.7.1.2
   ATP + D-Glucose -> ADP + D-Glucose 6-phosphate + H+  (cytosol)
   Genes: WP_018159383.1 or WP_018161691.1

18. 1,4-alpha-glucan branching enzyme (glycogen -> bglycogen) (GLBRAN2), EC 2.4.1.18
   Glycogen -> Branching glycogen  (cytosol)
   Genes: WP_018161002.1

19. Glycogen debranching enzyme (bglycogen -> glycogen) (GLDBRAN2), EC 2.4.1.18
   Branching glycogen -> Glycogen  (cytosol)
   Genes: WP_018159464.1

20. Glycogen phosphorylase (GLCP)
   Glycogen + Phosphate -> D-Glucose 1-phosphate  (cytosol)
   Genes: WP_018161002.1 or WP_018161007.1

21. Glucose-1-phosphate adenylyltransferase (GLGC), EC 2.7.7.27
   ATP + D-Glucose 1-phosphate + H+ -> ADPglucose + Diphosphate  (cytosol)
   Genes: WP_040630651.1

22. Glycogen synthase (ADPGlc) (GLCS1), EC 2.4.1.21
   ADPglucose -> ADP + Glycogen + H+  (cytosol)

Genes: WP_018160768.1, WP_040629975.1, WP_018159013.1, WP_018159157.1, WP_018158887.1, WP_018162312.1, WP_040632539.1, WP_018160265.1, WP_018162619.1, WP_026306752.1, WP_018163379.1, WP_040629851.1, WP_018161002.1, WP_018161007.1, WP_018159464.1, WP_040630651.1, WP_018159383.1, WP_018161691.1, WP_018160956.1, WP_018161481.1, WP_026306011.1, WP_018159068.1, WP_040629848.1, WP_018162618.1, WP_018161541.1, WP_026306035.1, WP_018162109.1, WP_018162397.1, WP_026306447.1, WP_018160633.1, WP_018162617.1